EMBL GEMs Leptolyngbya boryana dg5: Glycerolipid metabolism
Organism: Leptolyngbya boryana dg5
3 reactions and 4 genes.
The model file names no subsystems; reactions are grouped by the subsystem or pathway that their identifiers have in BiGG, VMH, KEGG or MetaCyc, so a group may be only a fragment of its pathway.

1. Alcohol dehydrogenase  glycerol  NADP (ALCD19y), EC 1.1.1.72
   D-Glyceraldehyde + H+ + NADPH → Glycerol + NADP+  (cytosol)
   Genes: WP_017287586.1 or WP_026148587.1

2. Dihydroxyacetone kinase (DHAK), EC 2.7.1.29
   ATP + Dihydroxyacetone → ADP + Dihydroxyacetone phosphate + H+  (cytosol)
   Genes: WP_017287276.1

3. D-Glyceraldehyde dehydrogenase (GLYALDDr), EC 1.2.1.3
   D-Glyceraldehyde + H2O + NAD+ → (R)-Glycerate + 2 H+ + NADH  (cytosol)
   Genes: WP_017285595.1